# Metabolism of xenobiotics by cytochrome P450 - Drosophila grimshawi
KEGG pathway dgr00980
Organism: Drosophila grimshawi (Eukaryotes > Animals > Insects > Diptera)
Genes are placed on KEGG's reference pathway by orthology. The organism may not use every step.
Class: Metabolism > Xenobiotics biodegradation and metabolism

[Reactions]
* (1R,2S)-Naphthalene 1,2-oxide => (1R)-Hydroxy-(2R)-glutathionyl-1,2-dihydronaphthalene. (1R,2S)-Naphthalene 1,2-oxide + Glutathione <=> (1R)-Hydroxy-(2R)-glutathionyl-1,2-dihydronaphthalene (R07002, EC 2.5.1.18). Catalysed by glutathione S-transferase: 6558301, GstO3 (6558456), 6558466, GstO2 (6558470), 6559131, 6559132, GstE13 (6559515), GstE12 (6559727), 6560173, GstE11 (6560626), GstE10 (6560652), GstE14 (6561306), Mgstl (6564546), GstT4 (6565340), 6565905, 6565906, 6566431, 6566432, GstD11 (6567224), 6567352, 6567814, 6567815, 6567816, 6567817, GstT1 (6569033), GstT3 (6569469); prostaglandin-H2 D-isomerase / glutathione transferase: GstS1 (6561326).
* 1,2-Dihydronaphthalene-1,2-diol => Naphthalene-1,2-diol. 1,2-Dihydronaphthalene-1,2-diol + NADP+ <=> Naphthalene-1,2-diol + NADPH + H+ (R07015, EC 1.3.1.20). Catalysed by dihydrodiol dehydrogenase / D-xylose 1-dehydrogenase (NADP): 6566603, 6566604.
* (1S,2R)-Naphthalene 1,2-oxide => (1R)-Glutathionyl-(2R)-hydroxy-1,2-dihydronaphthalene. (1S,2R)-Naphthalene 1,2-oxide + Glutathione <=> (1R)-Glutathionyl-(2R)-hydroxy-1,2-dihydronaphthalene (R07003, EC 2.5.1.18). Catalysed by glutathione S-transferase: 6558301, GstO3, 6558466, GstO2, 6559131, 6559132, GstE13, GstE12, 6560173, GstE11, GstE10, GstE14, Mgstl, GstT4, 6565905, 6565906, 6566431, 6566432, GstD11, 6567352, 6567814, 6567815, 6567816, 6567817, GstT1, GstT3; prostaglandin-H2 D-isomerase / glutathione transferase: GstS1.
* (1S,2R)-Naphthalene 1,2-oxide => (1S)-Hydroxy-(2S)-glutathionyl-1,2-dihydronaphthalene. (1S,2R)-Naphthalene 1,2-oxide + Glutathione <=> (1S)-Hydroxy-(2S)-glutathionyl-1,2-dihydronaphthalene (R07004, EC 2.5.1.18). Catalysed by glutathione S-transferase: 6558301, GstO3, 6558466, GstO2, 6559131, 6559132, GstE13, GstE12, 6560173, GstE11, GstE10, GstE14, Mgstl, GstT4, 6565905, 6565906, 6566431, 6566432, GstD11, 6567352, 6567814, 6567815, 6567816, 6567817, GstT1, GstT3; prostaglandin-H2 D-isomerase / glutathione transferase: GstS1.
* 1-Nitronaphthalene-7,8-oxide => 1-Nitro-7-hydroxy-8-glutathionyl-7,8-dihydronaphthalene. 1-Nitronaphthalene-7,8-oxide + Glutathione <=> 1-Nitro-7-hydroxy-8-glutathionyl-7,8-dihydronaphthalene (R07023, EC 2.5.1.18). Catalysed by glutathione S-transferase: 6558301, GstO3, 6558466, GstO2, 6559131, 6559132, GstE13, GstE12, 6560173, GstE11, GstE10, GstE14, Mgstl, GstT4, 6565905, 6565906, 6566431, 6566432, GstD11, 6567352, 6567814, 6567815, 6567816, 6567817, GstT1, GstT3; prostaglandin-H2 D-isomerase / glutathione transferase: GstS1.
* 1-Nitronaphthalene-7,8-oxide => 1-Nitro-7-glutathionyl-8-hydroxy-7,8-dihydronaphthalene. 1-Nitronaphthalene-7,8-oxide + Glutathione <=> 1-Nitro-7-glutathionyl-8-hydroxy-7,8-dihydronaphthalene (R07024, EC 2.5.1.18). Catalysed by glutathione S-transferase: 6558301, GstO3, 6558466, GstO2, 6559131, 6559132, GstE13, GstE12, 6560173, GstE11, GstE10, GstE14, Mgstl, GstT4, 6565905, 6565906, 6566431, 6566432, GstD11, 6567352, 6567814, 6567815, 6567816, 6567817, GstT1, GstT3; prostaglandin-H2 D-isomerase / glutathione transferase: GstS1.
* 1-Nitronaphthalene-5,6-oxide => 1-Nitro-5-hydroxy-6-glutathionyl-5,6-dihydronaphthalene. 1-Nitronaphthalene-5,6-oxide + Glutathione <=> 1-Nitro-5-hydroxy-6-glutathionyl-5,6-dihydronaphthalene (R07025, EC 2.5.1.18). Catalysed by glutathione S-transferase: 6558301, GstO3, 6558466, GstO2, 6559131, 6559132, GstE13, GstE12, 6560173, GstE11, GstE10, GstE14, Mgstl, GstT4, 6565905, 6565906, 6566431, 6566432, GstD11, 6567352, 6567814, 6567815, 6567816, 6567817, GstT1, GstT3; prostaglandin-H2 D-isomerase / glutathione transferase: GstS1.
* 1-Nitronaphthalene-5,6-oxide => 1-Nitro-5-glutathionyl-6-hydroxy-5,6-dihydronaphthalene. 1-Nitronaphthalene-5,6-oxide + Glutathione <=> 1-Nitro-5-glutathionyl-6-hydroxy-5,6-dihydronaphthalene (R07026, EC 2.5.1.18). Catalysed by glutathione S-transferase: 6558301, GstO3, 6558466, GstO2, 6559131, 6559132, GstE13, GstE12, 6560173, GstE11, GstE10, GstE14, Mgstl, GstT4, 6565905, 6565906, 6566431, 6566432, GstD11, 6567352, 6567814, 6567815, 6567816, 6567817, GstT1, GstT3; prostaglandin-H2 D-isomerase / glutathione transferase: GstS1.
* Bromobenzene-3,4-oxide => 3,4-Dihydro-3-hydroxy-4-S-glutathionyl bromobenzene. Bromobenzene-3,4-oxide + Glutathione <=> 3,4-Dihydro-3-hydroxy-4-S-glutathionyl bromobenzene (R07069, EC 2.5.1.18). Catalysed by glutathione S-transferase: 6558301, GstO3, 6558466, GstO2, 6559131, 6559132, GstE13, GstE12, 6560173, GstE11, GstE10, GstE14, Mgstl, GstT4, 6565905, 6565906, 6566431, 6566432, GstD11, 6567352, 6567814, 6567815, 6567816, 6567817, GstT1, GstT3; prostaglandin-H2 D-isomerase / glutathione transferase: GstS1.
* Bromobenzene-2,3-oxide => 2,3-Dihydro-2-S-glutathionyl-3-hydroxy bromobenzene. Bromobenzene-2,3-oxide + Glutathione <=> 2,3-Dihydro-2-S-glutathionyl-3-hydroxy bromobenzene (R07070, EC 2.5.1.18). Catalysed by glutathione S-transferase: 6558301, GstO3, 6558466, GstO2, 6559131, 6559132, GstE13, GstE12, 6560173, GstE11, GstE10, GstE14, Mgstl, GstT4, 6565905, 6565906, 6566431, 6566432, GstD11, 6567352, 6567814, 6567815, 6567816, 6567817, GstT1, GstT3; prostaglandin-H2 D-isomerase / glutathione transferase: GstS1.
* Benzo[a]pyrene-7,8-dihydrodiol => 7,8-Dihydro-7-hydroxy-8-S-glutathionyl-benzo[a]pyrene. Benzo[a]pyrene-7,8-dihydrodiol + Glutathione <=> 7,8-Dihydro-7-hydroxy-8-S-glutathionyl-benzo[a]pyrene + H2O (R07084, EC 2.5.1.18). Catalysed by glutathione S-transferase: 6558301, GstO3, 6558466, GstO2, 6559131, 6559132, GstE13, GstE12, 6560173, GstE11, GstE10, GstE14, Mgstl, GstT4, 6565905, 6565906, 6566431, 6566432, GstD11, 6567352, 6567814, 6567815, 6567816, 6567817, GstT1, GstT3; prostaglandin-H2 D-isomerase / glutathione transferase: GstS1.
* Benzo[a]pyrene-4,5-oxide => 4,5-Dihydro-4-hydroxy-5-S-glutathionyl-benzo[a]pyrene. Benzo[a]pyrene-4,5-oxide + Glutathione <=> 4,5-Dihydro-4-hydroxy-5-S-glutathionyl-benzo[a]pyrene (R07083, EC 2.5.1.18). Catalysed by glutathione S-transferase: 6558301, GstO3, 6558466, GstO2, 6559131, 6559132, GstE13, GstE12, 6560173, GstE11, GstE10, GstE14, Mgstl, GstT4, 6565905, 6565906, 6566431, 6566432, GstD11, 6567352, 6567814, 6567815, 6567816, 6567817, GstT1, GstT3; prostaglandin-H2 D-isomerase / glutathione transferase: GstS1.
* 2,2-Dichloroacetaldehyde => S-(2,2-Dichloro-1-hydroxy)ethyl glutathione. 2,2-Dichloroacetaldehyde + Glutathione <=> S-(2,2-Dichloro-1-hydroxy)ethyl glutathione (R07091, EC 2.5.1.18). Catalysed by glutathione S-transferase: 6558301, GstO3, 6558466, GstO2, 6559131, 6559132, GstE13, GstE12, 6560173, GstE11, GstE10, GstE14, Mgstl, GstT4, 6565905, 6565906, 6566431, 6566432, GstD11, 6567352, 6567814, 6567815, 6567816, 6567817, GstT1, GstT3; prostaglandin-H2 D-isomerase / glutathione transferase: GstS1.
* 1,1-Dichloroethylene epoxide => 2-(S-Glutathionyl)acetyl chloride. 1,1-Dichloroethylene epoxide + Glutathione <=> 2-(S-Glutathionyl)acetyl chloride + Hydrochloric acid (R07092, EC 2.5.1.18). Catalysed by glutathione S-transferase: 6558301, GstO3, 6558466, GstO2, 6559131, 6559132, GstE13, GstE12, 6560173, GstE11, GstE10, GstE14, Mgstl, GstT4, 6565905, 6565906, 6566431, 6566432, GstD11, 6567352, 6567814, 6567815, 6567816, 6567817, GstT1, GstT3; prostaglandin-H2 D-isomerase / glutathione transferase: GstS1.
* 2-(S-Glutathionyl)acetyl chloride => 2-(S-Glutathionyl)acetyl glutathione. 2-(S-Glutathionyl)acetyl chloride + Glutathione <=> 2-(S-Glutathionyl)acetyl glutathione + Hydrochloric acid (R07094, EC 2.5.1.18). Catalysed by glutathione S-transferase: 6558301, GstO3, 6558466, GstO2, 6559131, 6559132, GstE13, GstE12, 6560173, GstE11, GstE10, GstE14, Mgstl, GstT4, 6565905, 6565906, 6566431, 6566432, GstD11, 6567352, 6567814, 6567815, 6567816, 6567817, GstT1, GstT3; prostaglandin-H2 D-isomerase / glutathione transferase: GstS1.
* Chloroacetyl chloride => S-(2-Chloroacetyl)glutathione. Chloroacetyl chloride + Glutathione <=> S-(2-Chloroacetyl)glutathione + Hydrochloric acid (R07093, EC 2.5.1.18). Catalysed by glutathione S-transferase: 6558301, GstO3, 6558466, GstO2, 6559131, 6559132, GstE13, GstE12, 6560173, GstE11, GstE10, GstE14, Mgstl, GstT4, 6565905, 6565906, 6566431, 6566432, GstD11, 6567352, 6567814, 6567815, 6567816, 6567817, GstT1, GstT3; prostaglandin-H2 D-isomerase / glutathione transferase: GstS1.
* Chloral hydrate => Trichloroacetate. Chloral hydrate + NAD+ <=> Trichloroacetate + NADH + H+ (R07104, EC 1.2.1.5). Catalysed by aldehyde dehydrogenase (NAD(P)+): Aldh-III (6560624).
* Chloral hydrate => Trichloroethanol. Chloral hydrate + NADH + H+ <=> Trichloroethanol + NAD+ + H2O (R07105, EC 1.1.1.1). Catalysed by S-(hydroxymethyl)glutathione dehydrogenase / alcohol dehydrogenase: Fdh (6563339).
* Trichloroethanol <=> Trichloroethanol glucuronide. Trichloroethanol + UDP-glucuronate <=> Trichloroethanol glucuronide + UDP (R07106, EC 2.4.1.17). Catalysed by glucuronosyltransferase: Ugt49C1 (116806428), 122322373, Ugt316A1 (6557960), 6559521, 6559522, Ugt317A1 (6561126), 6561445, Ugt36F1 (6561446), Ugt37B1 (6561778), Ugt37C2 (6561788), Ugt37E1 (6561789), Ugt37D1 (6561790), Ugt301D1 (6562342), Ugt307A1 (6562692), Ugt35C1 (6563449), Ugt303A1 (6564333), Ugt304A1 (6564334), Ugt35A1 (6564335), 6564336, Ugt36A1 (6566752), Ugt49B2 (6567252).
* Trichloroethene => S-(1,2-Dichlorovinyl)glutathione. Trichloroethene + Glutathione <=> S-(1,2-Dichlorovinyl)glutathione + Hydrochloric acid (R07100, EC 2.5.1.18). Catalysed by glutathione S-transferase: 6558301, GstO3, 6558466, GstO2, 6559131, 6559132, GstE13, GstE12, 6560173, GstE11, GstE10, GstE14, Mgstl, GstT4, 6565905, 6565906, 6566431, 6566432, GstD11, 6567352, 6567814, 6567815, 6567816, 6567817, GstT1, GstT3; prostaglandin-H2 D-isomerase / glutathione transferase: GstS1.
* 2-Bromoacetaldehyde => S-(Formylmethyl)glutathione. 2-Bromoacetaldehyde + Glutathione <=> S-(Formylmethyl)glutathione + Hydrobromic acid (R07116, EC 2.5.1.18). Catalysed by glutathione S-transferase: 6558301, GstO3, 6558466, GstO2, 6559131, 6559132, GstE13, GstE12, 6560173, GstE11, GstE10, GstE14, Mgstl, GstT4, 6565905, 6565906, 6566431, 6566432, GstD11, 6567352, 6567814, 6567815, 6567816, 6567817, GstT1, GstT3; prostaglandin-H2 D-isomerase / glutathione transferase: GstS1.
* 1,2-Dibromoethane => Glutathione episulfonium ion. 1,2-Dibromoethane + Glutathione + H+ <=> Glutathione episulfonium ion + 2 Hydrobromic acid (R07113, EC 2.5.1.18). Catalysed by glutathione S-transferase: 6558301, GstO3, 6558466, GstO2, 6559131, 6559132, GstE13, GstE12, 6560173, GstE11, GstE10, GstE14, Mgstl, GstT4, 6565905, 6565906, 6566431, 6566432, GstD11, 6567352, 6567814, 6567815, 6567816, 6567817, GstT1, GstT3; prostaglandin-H2 D-isomerase / glutathione transferase: GstS1.
* Aflatoxin B1-exo-8,9-epoxide => Aflatoxin B1exo-8,9-epoxide-GSH. Aflatoxin B1-exo-8,9-epoxide + Glutathione <=> Aflatoxin B1exo-8,9-epoxide-GSH (R09409, EC 2.5.1.18). Catalysed by glutathione S-transferase: 6558301, GstO3, 6558466, GstO2, 6559131, 6559132, GstE13, GstE12, 6560173, GstE11, GstE10, GstE14, Mgstl, GstT4, 6565905, 6565906, 6566431, 6566432, GstD11, 6567352, 6567814, 6567815, 6567816, 6567817, GstT1, GstT3; prostaglandin-H2 D-isomerase / glutathione transferase: GstS1.
* Links 4-(Methylnitrosamino)-1-(3-pyridyl)-1-butanol and 4-(Methylnitrosamino)-1-(3-pyridyl)-1-butanol glucuronide. 4-(Methylnitrosamino)-1-(3-pyridyl)-1-butanol + UDP-glucuronate <=> 4-(Methylnitrosamino)-1-(3-pyridyl)-1-butanol glucuronide + UDP (R09426, EC 2.4.1.17). Catalysed by glucuronosyltransferase: Ugt49C1, 122322373, Ugt316A1, 6559521, 6559522, Ugt317A1, 6561445, Ugt36F1, Ugt37B1, Ugt37C2, Ugt37E1, Ugt37D1, Ugt301D1, Ugt307A1, Ugt35C1, Ugt303A1, Ugt304A1, Ugt35A1, 6564336, Ugt36A1, Ugt49B2.
* Links 4-(Methylnitrosamino)-1-(3-pyridyl)-1-butanol and NNAL-N-glucuronide. 4-(Methylnitrosamino)-1-(3-pyridyl)-1-butanol + UDP-glucuronate <=> NNAL-N-glucuronide + UDP (R09427, EC 2.4.1.17). Catalysed by glucuronosyltransferase: Ugt49C1, 122322373, Ugt316A1, 6559521, 6559522, Ugt317A1, 6561445, Ugt36F1, Ugt37B1, Ugt37C2, Ugt37E1, Ugt37D1, Ugt301D1, Ugt307A1, Ugt35C1, Ugt303A1, Ugt304A1, Ugt35A1, 6564336, Ugt36A1, Ugt49B2.
